Alternate Carbon Metabolism in Trichococcus collinsii
Subsystem of EMBL GEMs Trichococcus collinsii, a genome-scale metabolic model of Trichococcus collinsii. It holds 88 reactions and 89 genes.
The model file names no subsystems; reactions are grouped by the subsystem or pathway that their identifiers have in BiGG, VMH, KEGG or MetaCyc, so a group may be only a fragment of its pathway.

reaction | equation | compartment | EC | gene rule | PMID
12PPDt: S-Propane-1,2-diol facilitated transport | (S)-Propane-1,2-diol [extracellular space] <=> (S)-Propane-1,2-diol [cytosol] | several | - | - | -
LCARS: Lacaldehyde reductase (S-propane-1,2-diol forming) | H+ + L-Lactaldehyde + NADH <=> (S)-Propane-1,2-diol + NAD+ | cytosol | 1.1.1.77 | WP_086986143.1 | -
2DGLCNRx: 2-dehydro-D-gluconate reductase (NADH) | H+ + NADH + 2-Dehydro-D-gluconate => D-Gluconate + NAD+ | cytosol | - | WP_086986574.1 | -
5DGLCNR: 5-dehydro-D-gluconate reductase | 5-Dehydro-D-gluconate + H+ + NADPH <=> D-Gluconate + NADP+ | cytosol | 1.1.1.69 | WP_086986484.1 | -
GNK: Gluconokinase | ATP + D-Gluconate => 6-Phospho-D-gluconate + ADP + H+ | cytosol | 2.7.1.12 | WP_086987485.1 | -
2DGLCNRy: 2-dehydro-D-gluconate reductase (NADPH) | H+ + NADPH + 2-Dehydro-D-gluconate => D-Gluconate + NADP+ | cytosol | 1.1.1.215 | WP_086986574.1 | -
AB6PGH: Arbutin 6-phosphate glucohydrolase | Arbutin 6-phosphate + H2O => D-Glucose 6-phosphate + Hydroquinone | cytosol | 3.2.1.86 | WP_086986425.1 or WP_086986979.1 | -
PGMT: Phosphoglucomutase | D-Glucose 1-phosphate <=> D-Glucose 6-phosphate | cytosol | 5.4.2.5 | WP_086985532.1 or WP_086986285.1 or WP_086987456.1 | -
TRE6PS: Alpha,alpha-trehalose-phosphate synthase (UDP-forming) | D-Glucose 6-phosphate + UDPglucose => H+ + Alpha,alpha'-Trehalose 6-phosphate + UDP | cytosol | 2.4.1.15 | - | -
TRE6PH: Trehalose-6-phosphate hydrolase | H2O + Alpha,alpha'-Trehalose 6-phosphate => D-Glucose 6-phosphate + D-Glucose | cytosol | 3.2.1.93 | WP_086985971.1 or WP_086985972.1 or WP_086986333.1 or WP_086987408.1 | -
XYLI2: Xylose isomerase | D-Glucose <=> D-Fructose | cytosol | 5.3.1.5 | WP_086986223.1 | -
HEX7: Hexokinase (D-fructose:ATP) | ATP + D-Fructose => ADP + D-Fructose 6-phosphate + H+ | cytosol | 2.7.1.4 | WP_086985777.1 or WP_086986689.1 | -
F6PP: D-fructose 6-phosphate phosphatase | D-Fructose 6-phosphate + H2O => D-Fructose + Phosphate | cytosol | - | WP_086986081.1 | -
M1PD: Mannitol-1-phosphate 5-dehydrogenase | D-Mannitol 1-phosphate + NAD+ <=> D-Fructose 6-phosphate + H+ + NADH | cytosol | 1.1.1.17 | WP_086986280.1 | -
MAN6PI: Mannose-6-phosphate isomerase | D-Mannose 6-phosphate <=> D-Fructose 6-phosphate | cytosol | 5.3.1.8 | WP_086985850.1 or WP_086986479.1 or WP_086986688.1 | -
ACACCT: Acetyl-CoA:acetoacetyl-CoA transferase | Acetoacetate + Acetyl-CoA => Acetoacetyl-CoA + Acetate | cytosol | 2.8.3.8 | WP_086986071.1 | -
ALCD19: Alcohol dehydrogenase (glycerol) | D-Glyceraldehyde + H+ + NADH <=> Glycerol + NAD+ | cytosol | 1.1.1.72 | WP_086985816.1 or WP_086986102.1 or WP_086987086.1 | -
GLYCDx: Glycerol dehydrogenase | Glycerol + NAD+ => Dihydroxyacetone + H+ + NADH | cytosol | 1.1.1.6 | WP_086986100.1 or WP_086987589.1 | -
GLYK: Glycerol kinase | ATP + Glycerol => ADP + Glycerol 3-phosphate + H+ | cytosol | 2.7.1.30 | WP_086986015.1 | -
G3PD2: Glycerol-3-phosphate dehydrogenase (NADP) | Glycerol 3-phosphate + NADP+ <=> Dihydroxyacetone phosphate + H+ + NADPH | cytosol | 1.1.1.94 | WP_086985572.1 | -
RMPA: Rhamnulose-1-phosphate aldolase | L-Rhamnulose 1-phosphate <=> Dihydroxyacetone phosphate + L-Lactaldehyde | cytosol | 4.1.2.19 | WP_086987085.1 | -
TGBPA: Tagatose-bisphosphate aldolase | D-Tagatose 1,6-biphosphate <=> Dihydroxyacetone phosphate + Glyceraldehyde 3-phosphate | cytosol | 4.1.2.40 | WP_086986173.1 | -
LCADi: Lactaldehyde dehydrogenase | H2O + L-Lactaldehyde + NAD+ => 2 H+ + L-Lactate + NADH | cytosol | 1.2.1.22 | WP_086986102.1 | -
G3PT: Glycerol-3-phosphatase | Glycerol 3-phosphate + H2O => Glycerol + Phosphate | cytosol | 3.1.3.21 | WP_086986081.1 | -
ALCD4: Alcohol dehydrogenase (butanol) | NAD+ + Butanol <=> Butanal + H+ + NADH | cytosol | 1.1.1, 1.1.1.- | WP_086985816.1 or WP_086987086.1 | -
BUTAFDOR: Butyraldehyde:ferredoxin oxidoreductase | Butanal + H2O + Ferredoxin (oxidized form 4:2) <=> Butyrate (n-C4:0) + 3 H+ + Ferredoxin (reduced form 4:2) | cytosol | - | - | -
BUTCT: Acetyl-CoA:butyrate-CoA transferase | Acetyl-CoA + Butyrate (n-C4:0) => Acetate + Butanoyl-CoA | cytosol | 2.8.3.8 | WP_086986071.1 | -
FAO4: Fatty acid oxidation (Butanoyl-CoA ) | Butanoyl-CoA + FAD + H2O + NAD+ => Acetoacetyl-CoA + FADH2 + H+ + NADH | cytosol | - | - | -
POR3b: Pyruvate synthase | 2-Oxobutanoate + CoA + Ferredoxin (oxidized form 4:2) <=> CO2 + H+ + Propanoyl-CoA + Ferredoxin (reduced form 4:2) | cytosol | - | - | -
PTA2: Phosphate acetyltransferase | Phosphate + Propanoyl-CoA => CoA + Propanoyl phosphate | cytosol | 2.3.1.8 | WP_086987487.1 | -
PPAKr: Propionate kinase | ADP + Propanoyl phosphate <=> ATP + Propionate (n-C3:0) | cytosol | 2.7.2.15 | WP_086985388.1 | -
ALLTAMH: Allantoate amidohydrolase | Allantoate + 2 H+ + 2 H2O => CO2 + 2 Ammonium + (-)-Ureidoglycolate | cytosol | 3.5.3.9 | WP_086986725.1 | -
AMANK: N-acetyl-D-mannosamine kinase | N-Acetyl-D-mannosamine + ATP => N-Acetyl-D-mannosamine 6-phosphate + ADP + H+ | cytosol | 2.7.1.60 | WP_086985569.1 or WP_086987231.1 | -
AMANAPEr: N-acetylmannosamine 6-phosphate epimerase | N-Acetyl-D-mannosamine 6-phosphate <=> N-Acetyl-D-glucosamine 6-phosphate | cytosol | 5.1.3.9 | WP_086985725.1 | -
AGDC: N-acetylglucosamine-6-phosphate deacetylase | N-Acetyl-D-glucosamine 6-phosphate + H2O => Acetate + D-Glucosamine 6-phosphate | cytosol | 3.5.1.25 | WP_086986734.1 | -
G6PDA: Glucosamine-6-phosphate deaminase | D-Glucosamine 6-phosphate + H2O => D-Fructose 6-phosphate + Ammonium | cytosol | 3.5.99.6 | WP_086986179.1 or WP_086986733.1 | -
ARABDI: L-fucose isomerase | D Arabinose <=> D-Ribulose | cytosol | 5.3.1.3 | WP_086985184.1 | -
ARAI: L-arabinose isomerase | L-Arabinose <=> L-Ribulose | cytosol | 5.3.1.4 | WP_086986096.1 | -
RBK_L1: L-ribulokinase (L-ribulose) | ATP + L-Ribulose => ADP + H+ + L-Ribulose 5-phosphate | cytosol | 2.7.1.16 | WP_086986098.1 | -
RBP4E: L-ribulose-phosphate 4-epimerase | L-Ribulose 5-phosphate <=> D-Xylulose 5-phosphate | cytosol | 5.1.3.4 | WP_086986097.1 or WP_086987103.1 | -
ASCBPL: L-ascorbate 6-phosphate lactonase | L-ascorbate-6-phosphate + H2O => 3-keto-L-gulonate-6-phosphate + H+ | cytosol | 3.1.1.- | WP_086628866.1 | -
KG6PDC: 3-keto-L-gulonate 6-phosphate decarboxylase | 3-keto-L-gulonate-6-phosphate + H+ => CO2 + L-Xylulose 5-phosphate | cytosol | 4.1.1.85 | - | -
X5PL3E: L-xylulose 5-phosphate 3-epimerase | L-Xylulose 5-phosphate => L-Ribulose 5-phosphate | cytosol | 5.1.3.22 | WP_086987103.1 or WP_086987104.1 | -
BGLA1: 6-phospho-beta-glucosidase | H2O + 6pgg c => D-Glucose 6-phosphate + D-Glucose | cytosol | - | WP_086986425.1 or WP_086986979.1 | -
CDGUNPD: 3,5-cyclic-nucleotide phosphodiesterase | H2O + Cyclic diguanosine monophosphate => H+ + 5-Phosphoguanylyl(3->5)guanosine | cytosol | - | WP_086985734.1 or WP_086985881.1 or WP_086985893.1 or WP_086987430.1 | -
DHEDAA: 2,4-dihydroxyhept-2-ene-1,7-dioic acid aldolase | 2,4-Dihydroxyhept-2-enedioate => Pyruvate + Succinic semialdehyde | cytosol | 4.1.2.52 | - | -
DRBK: Deoxyribokinase | ATP + Deoxyribose => 2-Deoxy-D-ribose 5-phosphate + ADP + H+ | cytosol | 2.7.1.15 | WP_086986128.1 or WP_086987457.1 | -
DRPA: Deoxyribose-phosphate aldolase | 2-Deoxy-D-ribose 5-phosphate => Acetaldehyde + Glyceraldehyde 3-phosphate | cytosol | 4.1.2.4 | WP_086984745.1 | -
PPM2: Phosphopentomutase 2 (deoxyribose) | 2-Deoxy-D-ribose 1-phosphate <=> 2-Deoxy-D-ribose 5-phosphate | cytosol | 5.4.2.7 | WP_086985158.1 or WP_086986135.1 | -
FFSD: Beta-fructofuranosidase | H2O + Sucrose 6-phosphate => D-Fructose + D-Glucose 6-phosphate | cytosol | 3.2.1.26 | WP_086985776.1 or WP_086985802.1 or WP_086986939.1 | -
FRUK: Fructose-1-phosphate kinase | ATP + D-Fructose 1-phosphate => ADP + D-Fructose 1,6-bisphosphate + H+ | cytosol | 2.7.1.56 | WP_086985540.1 | -
GALCTLO: L-galactonate oxidoreductase | L-Galactonate + NAD+ => H+ + NADH + D-Tagaturonate | cytosol | 1.1.1. | - | -
GUI2: Glucuronate isomerase (D-galacturonate) | D-Galacturonate <=> D-Tagaturonate | cytosol | 5.3.1.12 | WP_086987276.1 | -
GALS3: A-galactosidase (melibiose) | H2O + Melibiose => D-Galactose + D-Glucose | cytosol | 3.2.1.22 | WP_086986201.1 or WP_086986218.1 or WP_086986616.1 | -
GALKr: Galactokinase | ATP + D-Galactose <=> ADP + Alpha-D-Galactose 1-phosphate + H+ | cytosol | 2.7.1.6 | WP_086987079.1 | -
UGLT: UDPglucose--hexose-1-phosphate uridylyltransferase | Alpha-D-Galactose 1-phosphate + UDPglucose <=> D-Glucose 1-phosphate + UDPgalactose | cytosol | 2.7.7.12 | - | -
UDPG4E: UDPglucose 4-epimerase | UDPglucose <=> UDPgalactose | cytosol | 5.1.3.2 | WP_086986053.1 or WP_086987081.1 or WP_086987563.1 | -
GLTPD: Galactitol-1-phosphate dehydrogenase | Galactitol 1-phosphate + NAD+ <=> H+ + NADH + D-Tagatose 6-phosphate | cytosol | 1.1.1.251, 1.1.1. | - | -
PFK_2: Phosphofructokinase | ATP + D-Tagatose 6-phosphate => ADP + H+ + D-Tagatose 1,6-biphosphate | cytosol | 2.7.1.56 | WP_086985168.1 or WP_086986174.1 | -
GUI1: Glucuronate isomerase (D-glucuronate) | D-Glucuronate <=> D-Fructuronate | cytosol | 5.3.1.12 | WP_086987276.1 | -
MANAO: Mannonate oxidoreductase | D-Mannonate + NAD+ <=> D-Fructuronate + H+ + NADH | cytosol | 1.1.1.57 | - | -
HPYRRx: Hydroxypyruvate reductase (NADH) | H+ + Hydroxypyruvate + NADH => (R)-Glycerate + NAD+ | cytosol | 1.1.1.81 | WP_086986574.1 or WP_086986727.1 | -
TRSARr: Tartronate semialdehyde reductase | 2-Hydroxy-3-oxopropanoate + H+ + NADH <=> (R)-Glycerate + NAD+ | cytosol | 1.1.1.60 | - | -
HPYRRy: Hydroxypyruvate reductase (NADPH) | H+ + Hydroxypyruvate + NADPH => (R)-Glycerate + NADP+ | cytosol | 1.1.1.81 | WP_086986574.1 | -
HXCT: Acetyl-CoA:hexanoate-CoA transferase | Acetyl-CoA + Hexanoate (n-C6:0) => Acetate + Hexanoyl-CoA (n-C6:0CoA) | cytosol | 2.8.3.8 | WP_086986071.1 | -
INOSR: Ketoinositol reductase | Myo-Inositol + NADP+ <=> H+ + NADPH + 2-Inosose | cytosol | - | WP_086985842.1 or WP_086987409.1 | -
LACZ: B-galactosidase | H2O + Lactose => D-Galactose + D-Glucose | cytosol | 3.2.1.23 | WP_086986432.1 or WP_086987046.1 | -
LACZpp: B-galactosidase | H2O + Lactose => D-Galactose + D-Glucose | periplasm | 3.2.1.23 | WP_086986153.1 or WP_086986959.1 | -
MLTG5: Maltodextrin glucosidase (maltoheptaose) | H2O + Maltoheptaose => D-Glucose + Maltohexaose | cytosol | 3.2.1.20 | WP_086986218.1 or WP_086986219.1 | -
MLTG4: Maltodextrin glucosidase (maltohexaose) | H2O + Maltohexaose => D-Glucose + Maltopentaose | cytosol | 3.2.1.20 | WP_086986218.1 or WP_086986219.1 | -
MLTG3: Maltodextrin glucosidase (maltopentaose) | H2O + Maltopentaose => D-Glucose + Maltotetraose | cytosol | 3.2.1.74 | WP_086986218.1 or WP_086986219.1 | -
MLTG2: Maltodextrin glucosidase (maltotetraose) | H2O + Maltotetraose => D-Glucose + Maltotriose | cytosol | - | WP_086986218.1 or WP_086986219.1 | -
MLTG1: Maltodextrin glucosidase (maltotriose) | H2O + Maltotriose => D-Glucose + Maltose | cytosol | 3.2.1.20 | WP_086986218.1 or WP_086986219.1 | -
MNNH: D-mannonate hydrolyase | D-Mannonate => 2-Dehydro-3-deoxy-D-gluconate + H2O | cytosol | 4.2.1.8 | WP_086985513.1 | -
DDGLK: 2-dehydro-3-deoxygluconokinase | 2-Dehydro-3-deoxy-D-gluconate + ATP => 2-Dehydro-3-deoxy-D-gluconate 6-phosphate + ADP + H+ | cytosol | 2.7.1.45 | WP_086987572.1 | -
OBTFL: 2-Oxobutanoate formate lyase | 2-Oxobutanoate + CoA => Formate + Propanoyl-CoA | cytosol | 2.3.1.54 | WP_086985012.1 and WP_086985013.1 | -
PMANM: Phosphomannomutase | D-Mannose 1-phosphate <=> D-Mannose 6-phosphate | cytosol | 5.4.2.8 | WP_086985575.1 | -
MN6PP: Mannose 6-phosphate phosphatase | H2O + D-Mannose 6-phosphate => D-Mannose + Phosphate | cytosol | - | WP_086986081.1 or WP_086986942.1 | -
HEX4: Hexokinase (D-mannose:ATP) | ATP + D-Mannose => ADP + H+ + D-Mannose 6-phosphate | cytosol | 2.7.1.7 | - | -
PPM: Phosphopentomutase | Alpha-D-Ribose 1-phosphate <=> Alpha-D-Ribose 5-phosphate | cytosol | 5.4.2, 5.4.2.2, 5.4.2.7 | WP_086985158.1 or WP_086986135.1 | -
R5PP: Ribose 5-phosphate phosphatase | H2O + Alpha-D-Ribose 5-phosphate => Phosphate + D-Ribose | cytosol | - | WP_086986081.1 | -
RBK: Ribokinase | ATP + D-Ribose => ADP + H+ + Alpha-D-Ribose 5-phosphate | cytosol | 2.7.1.15 | WP_086986128.1 or WP_086987457.1 | -
RMI: L-rhamnose isomerase | L-Rhamnose <=> L-Rhamnulose | cytosol | 5.3.1.14 | WP_086987084.1 | -
RMK: Rhamnulokinase | ATP + L-Rhamnulose => ADP + H+ + L-Rhamnulose 1-phosphate | cytosol | 2.7.1.5 | WP_086987083.1 | -
SUCR: Sucrose hydrolyzing enzyme | H2O + Sucrose => D-Fructose + D-Glucose | cytosol | 3.2.1.48 | WP_086985776.1 or WP_086985802.1 or WP_086986219.1 | -
TARTD: L(+)-tartrate dehydratase | L-tartrate => H2O + Oxaloacetate | cytosol | 4.2.1.32 | WP_086985702.1 and WP_086986035.1 | -
XYLI1: Xylose isomerase | D-Xylose <=> D-Xylulose | cytosol | 5.3.1.5 | WP_086986223.1 | -
XYLK: Xylulokinase | ATP + D-Xylulose => ADP + H+ + D-Xylulose 5-phosphate | cytosol | 2.7.1.17 | WP_086986222.1 | -